Clusters of the STRING functional association network
Organism: Streptomyces cellulosae

Pantothenate biosynthesis, and Pantothenate kinase activity: GCA_000721105_04048; GCA_000721105_06787; GCA_000721105_07382; GCA_000721105_07383; GCA_000721105_07386
Mixed, incl. Mismatch repair, and DNA topological change: GCA_000721105_00413; GCA_000721105_01532; GCA_000721105_02057; GCA_000721105_02058; GCA_000721105_02060; GCA_000721105_02062; GCA_000721105_02063; GCA_000721105_02115; GCA_000721105_03027; GCA_000721105_03029; GCA_000721105_03333; GCA_000721105_03338; GCA_000721105_03339; GCA_000721105_03796; GCA_000721105_03830; GCA_000721105_03831; GCA_000721105_03843; GCA_000721105_03852; GCA_000721105_03866; GCA_000721105_03928; GCA_000721105_03961; GCA_000721105_04243; GCA_000721105_04602; GCA_000721105_05021; GCA_000721105_05071; GCA_000721105_05643; GCA_000721105_05718; GCA_000721105_06454; GCA_000721105_06646; GCA_000721105_06758; GCA_000721105_06786; GCA_000721105_06987; GCA_000721105_06988; GCA_000721105_07131; GCA_000721105_07661; GCA_000721105_07924; GCA_000721105_08367; GCA_000721105_08537; GCA_000721105_08953; GCA_000721105_08957
Mixed, incl. Mismatch repair, and RecQ zinc-binding: GCA_000721105_00413; GCA_000721105_01532; GCA_000721105_02062; GCA_000721105_02115; GCA_000721105_03027; GCA_000721105_03029; GCA_000721105_03333; GCA_000721105_03338; GCA_000721105_03339; GCA_000721105_03796; GCA_000721105_03830; GCA_000721105_03831; GCA_000721105_03843; GCA_000721105_03928; GCA_000721105_03961; GCA_000721105_04243; GCA_000721105_04602; GCA_000721105_05021; GCA_000721105_05071; GCA_000721105_05643; GCA_000721105_05718; GCA_000721105_06454; GCA_000721105_06646; GCA_000721105_06758; GCA_000721105_06786; GCA_000721105_06987; GCA_000721105_06988; GCA_000721105_07131; GCA_000721105_07661; GCA_000721105_07924; GCA_000721105_08367; GCA_000721105_08537; GCA_000721105_08953; GCA_000721105_08957
Mismatch repair, and RecQ zinc-binding: GCA_000721105_00413; GCA_000721105_01532; GCA_000721105_02115; GCA_000721105_03027; GCA_000721105_03029; GCA_000721105_03333; GCA_000721105_03338; GCA_000721105_03339; GCA_000721105_03796; GCA_000721105_03831; GCA_000721105_03843; GCA_000721105_03928; GCA_000721105_03961; GCA_000721105_04243; GCA_000721105_04602; GCA_000721105_05021; GCA_000721105_05643; GCA_000721105_05718; GCA_000721105_06646; GCA_000721105_06758; GCA_000721105_06987; GCA_000721105_06988; GCA_000721105_07131; GCA_000721105_07661; GCA_000721105_07924; GCA_000721105_08367; GCA_000721105_08537
DNA-directed DNA polymerase, and Exonuclease domain in DNA-polymerase alpha and epsilon chain, ribonuclease T and other exonucleases: GCA_000721105_03029; GCA_000721105_03928; GCA_000721105_05021; GCA_000721105_05718; GCA_000721105_06758; GCA_000721105_06987; GCA_000721105_06988; GCA_000721105_07131; GCA_000721105_07661; GCA_000721105_07924; GCA_000721105_08537
DNA polymerase complex, and Helix-hairpin-helix motif: GCA_000721105_03029; GCA_000721105_05718; GCA_000721105_06758; GCA_000721105_07661; GCA_000721105_08537
Mixed, incl. Protein phosphatase 2C, and Alpha/beta hydrolase fold: GCA_000721105_00608; GCA_000721105_01021; GCA_000721105_04458; GCA_000721105_05512; GCA_000721105_06276; GCA_000721105_06957; GCA_000721105_07674; GCA_000721105_07834; GCA_000721105_08728; GCA_000721105_08784; GCA_000721105_08998
Mixed, incl. RecQ zinc-binding, and UvrD/REP helicase N-terminal domain: GCA_000721105_00413; GCA_000721105_01532; GCA_000721105_02115; GCA_000721105_03027; GCA_000721105_03333; GCA_000721105_03338; GCA_000721105_03339; GCA_000721105_03843; GCA_000721105_03961; GCA_000721105_04243; GCA_000721105_04602; GCA_000721105_05643; GCA_000721105_06646
Mixed, incl. AAA domain, and Helicase and RNase D C-terminal: GCA_000721105_01532; GCA_000721105_02115; GCA_000721105_03027; GCA_000721105_03333; GCA_000721105_04602
Mixed, incl. Protein phosphatase 2C, and Alpha/beta hydrolase fold: GCA_000721105_06276; GCA_000721105_07834; GCA_000721105_08728; GCA_000721105_08784; GCA_000721105_08998
RecQ zinc-binding, and PD-(D/E)XK nuclease superfamily: GCA_000721105_03338; GCA_000721105_03339; GCA_000721105_03843; GCA_000721105_03961; GCA_000721105_04243; GCA_000721105_06646
DNA-directed DNA polymerase, and DNA ligase (ATP) activity: GCA_000721105_02062; GCA_000721105_03830; GCA_000721105_05071; GCA_000721105_06454; GCA_000721105_08957
DNA negative supercoiling activity, and Regulation of DNA metabolic process: GCA_000721105_02057; GCA_000721105_02058; GCA_000721105_02060; GCA_000721105_02063; GCA_000721105_03852; GCA_000721105_03866
DNA replication, synthesis of RNA primer, and Single-stranded DNA binding: GCA_000721105_00438; GCA_000721105_02091; GCA_000721105_02095; GCA_000721105_02159; GCA_000721105_02160; GCA_000721105_02161; GCA_000721105_02163; GCA_000721105_02864; GCA_000721105_02977; GCA_000721105_02979; GCA_000721105_03709; GCA_000721105_03991; GCA_000721105_04421; GCA_000721105_04422; GCA_000721105_05047; GCA_000721105_05048; GCA_000721105_05122; GCA_000721105_05491; GCA_000721105_07725; GCA_000721105_07880; GCA_000721105_08216; GCA_000721105_08637
Primosome complex, and Regulation of helicase activity: GCA_000721105_00438; GCA_000721105_02091; GCA_000721105_02095; GCA_000721105_02864; GCA_000721105_03709; GCA_000721105_03991; GCA_000721105_05047; GCA_000721105_05048; GCA_000721105_05122; GCA_000721105_07725; GCA_000721105_07880; GCA_000721105_08216; GCA_000721105_08637
Primosome complex: GCA_000721105_00438; GCA_000721105_02864; GCA_000721105_05047; GCA_000721105_05048; GCA_000721105_07725; GCA_000721105_07880; GCA_000721105_08637
Primosome, and Regulation of helicase activity: GCA_000721105_02091; GCA_000721105_02095; GCA_000721105_03709; GCA_000721105_03991; GCA_000721105_05122; GCA_000721105_08216
5-3 DNA helicase activity, and Protein of unknown function (DUF3631): GCA_000721105_02977; GCA_000721105_02979; GCA_000721105_04421; GCA_000721105_04422; GCA_000721105_05491
Endodeoxyribonuclease complex, and DNA recombination: GCA_000721105_01846; GCA_000721105_02156; GCA_000721105_02157; GCA_000721105_02158; GCA_000721105_02193; GCA_000721105_03705; GCA_000721105_03713; GCA_000721105_03943; GCA_000721105_03944; GCA_000721105_03945; GCA_000721105_04423; GCA_000721105_04424; GCA_000721105_04500; GCA_000721105_04949; GCA_000721105_04950; GCA_000721105_05073; GCA_000721105_05104; GCA_000721105_05114; GCA_000721105_05195; GCA_000721105_06206; GCA_000721105_06386; GCA_000721105_06390; GCA_000721105_06402; GCA_000721105_08768
Mixed, incl. Endodeoxyribonuclease complex, and N-6 DNA Methylase: GCA_000721105_01846; GCA_000721105_03943; GCA_000721105_03944; GCA_000721105_03945; GCA_000721105_04500; GCA_000721105_04949; GCA_000721105_04950; GCA_000721105_05073; GCA_000721105_05104; GCA_000721105_05114; GCA_000721105_05195; GCA_000721105_06206; GCA_000721105_06386; GCA_000721105_06390; GCA_000721105_06402; GCA_000721105_08768
Endodeoxyribonuclease complex, and Holliday junction helicase complex: GCA_000721105_01846; GCA_000721105_03943; GCA_000721105_03944; GCA_000721105_03945; GCA_000721105_04500; GCA_000721105_05073; GCA_000721105_06206; GCA_000721105_06386; GCA_000721105_06390; GCA_000721105_06402; GCA_000721105_08768
SOS response: GCA_000721105_03943; GCA_000721105_03944; GCA_000721105_03945; GCA_000721105_06386; GCA_000721105_06390; GCA_000721105_06402
Helix-turn-helix domain, and Pfam phage integrase family: GCA_000721105_02156; GCA_000721105_02157; GCA_000721105_02158; GCA_000721105_03705; GCA_000721105_04423; GCA_000721105_04424
Base excision repair, and Non-homologous end-joining: GCA_000721105_00360; GCA_000721105_00674; GCA_000721105_00703; GCA_000721105_00704; GCA_000721105_00741; GCA_000721105_01456; GCA_000721105_01515; GCA_000721105_01565; GCA_000721105_02701; GCA_000721105_02793; GCA_000721105_03001; GCA_000721105_03146; GCA_000721105_03788; GCA_000721105_04174; GCA_000721105_05251; GCA_000721105_06192; GCA_000721105_06193; GCA_000721105_06444; GCA_000721105_06455; GCA_000721105_06518; GCA_000721105_06905; GCA_000721105_07579; GCA_000721105_07815; GCA_000721105_07816; GCA_000721105_08268; GCA_000721105_08269; GCA_000721105_08458; GCA_000721105_08721; GCA_000721105_09003; GCA_000721105_09004
Base excision repair: GCA_000721105_00360; GCA_000721105_00674; GCA_000721105_00703; GCA_000721105_00704; GCA_000721105_01515; GCA_000721105_01565; GCA_000721105_02701; GCA_000721105_03001; GCA_000721105_03146; GCA_000721105_03788; GCA_000721105_04174; GCA_000721105_05251; GCA_000721105_06444; GCA_000721105_07579; GCA_000721105_08268; GCA_000721105_08269; GCA_000721105_08458; GCA_000721105_08721; GCA_000721105_09003; GCA_000721105_09004
Base excision repair: GCA_000721105_00360; GCA_000721105_00674; GCA_000721105_00703; GCA_000721105_00704; GCA_000721105_01515; GCA_000721105_01565; GCA_000721105_03001; GCA_000721105_03146; GCA_000721105_04174; GCA_000721105_08268; GCA_000721105_08269; GCA_000721105_08458; GCA_000721105_08721
Mixed, incl. Exodeoxyribonuclease III activity, and Base-excision repair, AP site formation via deaminated base removal: GCA_000721105_00360; GCA_000721105_00674; GCA_000721105_01565; GCA_000721105_03001; GCA_000721105_03146; GCA_000721105_04174; GCA_000721105_08721
Formamidopyrimidine-DNA glycosylase H2TH domain: GCA_000721105_02701; GCA_000721105_03788; GCA_000721105_05251; GCA_000721105_06444; GCA_000721105_07579
DNA ligase (ATP) activity: GCA_000721105_00741; GCA_000721105_06192; GCA_000721105_06193; GCA_000721105_06905; GCA_000721105_07815; GCA_000721105_07816
Mixed, incl. YbaB/EbfC DNA-binding family, and Topoisomerases, DnaG-type primases, OLD family nucleases and RecR proteins: GCA_000721105_02922; GCA_000721105_02923; GCA_000721105_02924; GCA_000721105_02925; GCA_000721105_05778
Mixed, incl. DNA damage sensor activity, and Regulation of response to stress: GCA_000721105_02179; GCA_000721105_02180; GCA_000721105_02181; GCA_000721105_03797; GCA_000721105_08718; GCA_000721105_08719
Mixed, incl. Methyltransferase complex, and PD-(D/E)XK nuclease superfamily: GCA_000721105_03841; GCA_000721105_04284; GCA_000721105_04569; GCA_000721105_04570; GCA_000721105_05024; GCA_000721105_06065; GCA_000721105_06066
Mixed, incl. Chromosome partition, and S4 RNA-binding domain: GCA_000721105_02696; GCA_000721105_07016; GCA_000721105_07018; GCA_000721105_07024; GCA_000721105_07025; GCA_000721105_07026; GCA_000721105_07027; GCA_000721105_07028; GCA_000721105_07029; GCA_000721105_07030; GCA_000721105_07039; GCA_000721105_07040; GCA_000721105_07042; GCA_000721105_07043; GCA_000721105_07044; GCA_000721105_07045; GCA_000721105_07046
Mixed, incl. Chromosome partition, and AAA domain: GCA_000721105_02696; GCA_000721105_07016; GCA_000721105_07018; GCA_000721105_07026; GCA_000721105_07027; GCA_000721105_07028
Mixed, incl. NADP biosynthetic process, and SCP-2 sterol transfer family: GCA_000721105_07042; GCA_000721105_07043; GCA_000721105_07044; GCA_000721105_07045; GCA_000721105_07046
Mixed, incl. Cell cycle, and Penicillin binding: GCA_000721105_01126; GCA_000721105_01359; GCA_000721105_02036; GCA_000721105_02037; GCA_000721105_02083; GCA_000721105_02335; GCA_000721105_02452; GCA_000721105_02453; GCA_000721105_02454; GCA_000721105_02455; GCA_000721105_02483; GCA_000721105_02540; GCA_000721105_02717; GCA_000721105_02990; GCA_000721105_03124; GCA_000721105_03125; GCA_000721105_03472; GCA_000721105_03869; GCA_000721105_04198; GCA_000721105_04199; GCA_000721105_04200; GCA_000721105_04201; GCA_000721105_04202; GCA_000721105_04203; GCA_000721105_04204; GCA_000721105_04205; GCA_000721105_04206; GCA_000721105_04207; GCA_000721105_04208; GCA_000721105_04209; GCA_000721105_04210; GCA_000721105_04211; GCA_000721105_04212; GCA_000721105_04242; GCA_000721105_04396; GCA_000721105_04555; GCA_000721105_05224; GCA_000721105_05659; GCA_000721105_05660; GCA_000721105_05661; GCA_000721105_05662; GCA_000721105_05663; GCA_000721105_06297; GCA_000721105_07003; GCA_000721105_07004; GCA_000721105_07067; GCA_000721105_07395; GCA_000721105_07402; GCA_000721105_07538; GCA_000721105_07739; GCA_000721105_07748; GCA_000721105_07821; GCA_000721105_07822; GCA_000721105_08792; GCA_000721105_08856
Cell cycle, and Penicillin binding: GCA_000721105_01126; GCA_000721105_01359; GCA_000721105_02036; GCA_000721105_02037; GCA_000721105_02083; GCA_000721105_02335; GCA_000721105_02452; GCA_000721105_02453; GCA_000721105_02454; GCA_000721105_02455; GCA_000721105_02483; GCA_000721105_02540; GCA_000721105_02717; GCA_000721105_02990; GCA_000721105_03124; GCA_000721105_03125; GCA_000721105_03472; GCA_000721105_03869; GCA_000721105_04198; GCA_000721105_04199; GCA_000721105_04200; GCA_000721105_04201; GCA_000721105_04202; GCA_000721105_04203; GCA_000721105_04204; GCA_000721105_04205; GCA_000721105_04206; GCA_000721105_04207; GCA_000721105_04208; GCA_000721105_04209; GCA_000721105_04210; GCA_000721105_04211; GCA_000721105_04212; GCA_000721105_04242; GCA_000721105_04396; GCA_000721105_04555; GCA_000721105_05224; GCA_000721105_05659; GCA_000721105_05660; GCA_000721105_05661; GCA_000721105_05662; GCA_000721105_05663; GCA_000721105_06297; GCA_000721105_07067; GCA_000721105_07395; GCA_000721105_07538; GCA_000721105_07821; GCA_000721105_07822; GCA_000721105_08792; GCA_000721105_08856
